Organism: Jiangella rhizosphaerae. Proteins placed by automatic annotation (unreviewed entries).

Sub-pathway: 2-amino-4-hydroxy-6-hydroxymethyl-7,8-dihydropteridine diphosphate from 7,8-dihydroneopterin triphosphate
Step 3 of 4: dihydroneopterin aldolase (EC 4.1.2.25). Genes: folB (DY240_30825, A0A418KGJ6)
  7,8-dihydroneopterin = 6-hydroxymethyl-7,8-dihydropterin + glycolaldehyde [RHEA:10540]
Step 4 of 4: 2-amino-4-hydroxy-6-hydroxymethyldihydropteridine diphosphokinase (EC 2.7.6.3). Genes: folK (DY240_30820, A0A418KG70)
  6-hydroxymethyl-7,8-dihydropterin + ATP = (7,8-dihydropterin-6-yl)methyl diphosphate + AMP + H(+) [RHEA:11412]

Sub-pathway: 5,6,7,8-tetrahydrofolate from 7,8-dihydrofolate
Step 1 of 1: dihydrofolate reductase (EC 1.5.1.3). Genes: DY240_13880 (A0A418KQT4)
  (6S)-5,6,7,8-tetrahydrofolate + NADP(+) = 7,8-dihydrofolate + NADPH + H(+) [RHEA:15009]

Pathway: tetrahydrofolate biosynthesis (cofactor biosynthesis) in Jiangella rhizosphaerae.
